A KEGG organism pathway
Organism: Arabidopsis thaliana (thale cress) (Eukaryotes > Plants > Eudicots > Mustard family) (part 2 of 2)

Genes
  JAR1 (AT2G46370): Auxin-responsive GH3 family protein [K14506; EC 6.3.2.52]
  ARF11 (AT2G46530): auxin response factor 11 [K14486]
  AT2G46690: SAUR-like auxin-responsive protein family [K14488]
  CRK3 (AT2G46700): CDPK-related kinase 3 [K13412; EC 2.7.11.1]
  PIL1 (AT2G46970): phytochrome interacting factor 3-like 1 [K16189]
  IAA20 (AT2G46990): indole-3-acetic acid inducible 20 [K14484]
  GH3.9 (AT2G47750): putative indole-3-acetic acid-amido synthetase GH3.9 [K14487]
  RGL2 (AT3G03450): RGA-like 2 [K14494]
  SAUR29 (AT3G03820): SAUR-like auxin-responsive protein family [K14488]
  SAUR28 (AT3G03830): SAUR-like auxin-responsive protein family [K14488]
  SAUR27 (AT3G03840): SAUR-like auxin-responsive protein family [K14488]
  SAUR26 (AT3G03850): SAUR-like auxin-responsive protein family [K14488]
  EIN4 (AT3G04580): Signal transduction histidine kinase, hybrid-type, ethylene sensor [K14509; EC 2.7.13.-]
  IAA16 (AT3G04730): indoleacetic acid-induced protein 16 [K14484]
  GID1A (AT3G05120): alpha/beta-Hydrolases superfamily protein [K14493; EC 3.-.-.-]
  AT3G09870: SAUR-like auxin-responsive protein family [K14488]
  CPK2 (AT3G10660): calmodulin-domain protein kinase cdpk isoform 2 [K13412; EC 2.7.11.1]
  PP2CA (AT3G11410): protein phosphatase 2CA [K14497; EC 3.1.3.16]
  TGA6 (AT3G12250): TGACG motif-binding factor 6 [K14431]
  AT3G12830: SAUR-like auxin-responsive protein family [K14488]
  IAA19 (AT3G15540): indole-3-acetic acid inducible 19 [K14484]
  AHP4 (AT3G16360): HPT phosphotransmitter 4 [K14490]
  PAP1 (AT3G16500): phytochrome-associated protein 1 [K14484]
  RR1 (AT3G16857): response regulator 1 [K14491]
  IAA31 (AT3G17600): indole-3-acetic acid inducible 31 [K14484]
  GLN1.3 (AT3G17820): glutamine synthetase 1.3 [K01915; EC 6.3.1.2]
  JAZ3 (AT3G17860): jasmonate-zim-domain protein 3 [K13464]
  AT3G19100: Protein kinase superfamily protein [K13412; EC 2.7.11.1]
  ABF4 (AT3G19290): ABRE binding factor 4 [K14432]
  AT3G19690: CAP (Cysteine-rich secretory proteins, Antigen 5, and Pathogenesis-related 1 protein) superfamily protein [K13449]
  AT3G20220: SAUR-like auxin-responsive protein family [K14488]
  CPK9 (AT3G20410): calmodulin-domain protein kinase 9 [K13412; EC 2.7.11.1]
  EIN3 (AT3G20770): Ethylene insensitive 3 family protein [K14514]
  MKK5 (AT3G21220): MAP kinase kinase 5 [K13413; EC 2.7.12.2]
  AHP1 (AT3G21510): histidine-containing phosphotransmitter 1 [K14490]
  IAA2 (AT3G23030): indole-3-acetic acid inducible 2 [K14484]
  IAA7 (AT3G23050): indole-3-acetic acid 7 [K14484]
  ETR2 (AT3G23150): Signal transduction histidine kinase, hybrid-type, ethylene sensor [K14509; EC 2.7.13.-]
  ERF1 (AT3G23240): ethylene response factor 1 [K14516]
  AT3G23750: Leucine-rich repeat protein kinase family protein [K00924; EC 2.7.11.1]
  AFB2 (AT3G26810): auxin signaling F-box 2 [K27740]
  AHP2 (AT3G29350): histidine-containing phosphotransmitter 2 [K14490]
  HA8 (AT3G42640): H[+]-ATPase 8 [K01535; EC 7.1.2.1]
  AT3G43120: SAUR-like auxin-responsive protein family [K14488]
  JAZ11 (AT3G43440): jasmonate-zim-domain protein 11 [K13464]
  CAM7 (AT3G43810): calmodulin 7 [K02183]
  DPBF2 (AT3G44460): Basic-leucine zipper (bZIP) transcription factor family protein [K14432]
  PSK3 (AT3G44735): PHYTOSULFOKINE 3 PRECURSOR [K27627]
  MPK3 (AT3G45640): mitogen-activated protein kinase 3 [K20536; EC 2.7.11.24]
  PUB13 (AT3G46510): plant U-box 13 [K27628; EC 2.3.2.27]
  HA4 (AT3G47950): H[+]-ATPase 4 [K01535; EC 7.1.2.1]
  RR5 (AT3G48100): response regulator 5 [K14492]
  AT3G49370: Calcium-dependent protein kinase (CDPK) family protein [K13412; EC 2.7.11.1]
  PSK4 (AT3G49780): phytosulfokine 4 precursor [K27627]
  CYCD3;3 (AT3G50070): CYCLIN D3;3 [K14505]
  SNRK2.2 (AT3G50500): SNF1-related protein kinase 2.2 [K14498; EC 2.7.11.1]
  CRK (AT3G50530): CDPK-related kinase [K13412; EC 2.7.11.1]
  BEH1 (AT3G50750): BES1/BZR1 homolog 1 [K14503]
  AT3G51200: SAUR-like auxin-responsive protein family [K14488]
  CPK13 (AT3G51850): calcium-dependent protein kinase 13 [K13412; EC 2.7.11.1]
  AT3G53250: SAUR-like auxin-responsive protein family [K14488]
  PUB14 (AT3G54850): plant U-box 14 [K27628; EC 2.3.2.27]
  RR17 (AT3G56380): response regulator 17 [K14492]
  AT3G56760: Protein kinase superfamily protein [K13412; EC 2.7.11.1]
  CAM3 (AT3G56800): calmodulin 3 [K02183]
  AREB3 (AT3G56850): ABA-responsive element binding protein 3 [K14432]
  ARR9 (AT3G57040): response regulator 9 [K14492]
  BOP1 (AT3G57130): Ankyrin repeat family protein / BTB/POZ domain-containing protein [K14508]
  CPK32 (AT3G57530): calcium-dependent protein kinase 32 [K13412; EC 2.7.11.1]
  PIL6 (AT3G59060): phytochrome interacting factor 3-like 6 [K16189]
  MPK10 (AT3G59790): MAP kinase 10 [K14512; EC 2.7.11.24]
  HA7 (AT3G60330): H[+]-ATPase 7 [K01535; EC 7.1.2.1]
  AT3G60690: SAUR-like auxin-responsive protein family [K14488]
  ARF18 (AT3G61830): auxin response factor 18 [K14486]
  AT3G61900: SAUR-like auxin-responsive protein family [K14488]
  PIL2 (AT3G62090): phytochrome interacting factor 3-like 2 [K16189]
  IAA30 (AT3G62100): indole-3-acetic acid inducible 30 [K14484]
  RR20 (AT3G62670): two-component response regulator [K14491]
  TIR1 (AT3G62980): F-box/RNI-like superfamily protein [K14485]
  GID1B (AT3G63010): alpha/beta-Hydrolases superfamily protein [K14493; EC 3.-.-.-]
  UNE10 (AT4G00050): basic helix-loop-helix (bHLH) DNA-binding superfamily protein [K16189]
  BSK3 (AT4G00710): BR-signaling kinase 3 [K14500; EC 2.7.11.1]
  AT4G00880: SAUR-like auxin-responsive protein family [K14488]
  PYL7 (AT4G01026): PYR1-like 7 [K14496]
  ABP1 (AT4G02980): endoplasmic reticulum auxin binding protein 1 [K27415]
  GRH1 (AT4G03190): GRR1-like protein 1 [K27741]
  DFL2 (AT4G03400): Auxin-responsive GH3 family protein [K14487]
  AT4G04402: two-component phosphorelay mediator [K14490]
  CPK31 (AT4G04695): calcium-dependent protein kinase 31 [K13412; EC 2.7.11.1]
  CPK27 (AT4G04700): calcium-dependent protein kinase 27 [K13412; EC 2.7.11.1]
  CPK22 (AT4G04710): calcium-dependent kinase-like protein [K13412; EC 2.7.11.1]
  CPK21 (AT4G04720): calcium-dependent protein kinase 21 [K13412; EC 2.7.11.1]
  CPK23 (AT4G04740): calcium-dependent protein kinase 23 [K13412; EC 2.7.11.1]
  AT4G09530: SAUR-like auxin-responsive protein family [K14488]
  CPK4 (AT4G09570): calcium-dependent protein kinase 4 [K13412; EC 2.7.11.1]
  AT4G11730: Cation transporter/ E1-E2 ATPase family protein [K01535; EC 7.1.2.1]
  AT4G12410: SAUR-like auxin-responsive protein family [K14488]
  YUC2 (AT4G13260): Flavin-binding monooxygenase family protein [K11816; EC 1.14.13.168]
  AT4G13790: SAUR-like auxin-responsive protein family [K14488]
  IAA14 (AT4G14550): indole-3-acetic acid inducible 14 [K14484]
  IAA1 (AT4G14560): indole-3-acetic acid inducible [K14484]
  RR2 (AT4G16110): response regulator 2 [K14491]
  PYR1 (AT4G17870): Polyketide cyclase/dehydrase and lipid transport superfamily protein [K14496]
  PYL13 (AT4G18620): PYR1-like 13 [K14496]
  BIN2 (AT4G18710): Protein kinase superfamily protein [K14502; EC 2.7.11.1]
  NPR4 (AT4G19660): NPR1-like protein 4 [K14508]
  CPK15 (AT4G21940): calcium-dependent protein kinase 15 [K13412; EC 2.7.11.1]
  AT4G22620: SAUR-like auxin-responsive protein family [K14488]
  CDPK6 (AT4G23650): calcium-dependent protein kinase 6 [K13412; EC 2.7.11.1]
  ARF9 (AT4G23980): auxin response factor 9 [K14486]
  SLY1 (AT4G24210): F-box family protein [K14495]
  TAR2 (AT4G24670): tryptophan aminotransferase related 2 [K16903; EC 2.6.1.99]
  ABI1 (AT4G26080): Protein phosphatase 2C family protein [K14497; EC 3.1.3.16]
  AT4G26120: Ankyrin repeat family protein / BTB/POZ domain-containing protein [K14508]
  CGA1 (AT4G26150): cytokinin-responsive gata factor 1 [K28360]
  WES1 (AT4G27260): Auxin-responsive GH3 family protein [K14487]
  PYL10 (AT4G27920): PYR1-like 10 [K14496]
  IAA11 (AT4G28640): indole-3-acetic acid inducible 11 [K14484]
  YUC8 (AT4G28720): Flavin-binding monooxygenase family protein [K11816; EC 1.14.13.168]
  AT4G28790: basic helix-loop-helix (bHLH) DNA-binding superfamily protein [K16189]
  AT4G28800: basic helix-loop-helix (bHLH) DNA-binding superfamily protein [K16189]
  AT4G28811: basic helix-loop-helix (bHLH) DNA-binding superfamily protein [K16189]
  PAP2 (AT4G29080): phytochrome-associated protein 2 [K14484]
  ARF16 (AT4G30080): auxin response factor 16 [K14486]
  HA2 (AT4G30190): H[+]-ATPase 2 [K01535; EC 7.1.2.1]
  CNGC17 (AT4G30360): cyclic nucleotide-gated channel 17 [K27629]
  AT4G31320: SAUR-like auxin-responsive protein family [K14488]
  RR10 (AT4G31920): response regulator 10 [K14491]
  IAA29 (AT4G32280): indole-3-acetic acid inducible 29 [K14484]
  YUC1 (AT4G32540): Flavin-binding monooxygenase family protein [K11816; EC 1.14.13.168]
  BAK1 (AT4G33430): BRI1-associated receptor kinase [K13416; EC 2.7.10.1, 2.7.11.1]
  AT4G33710: CAP (Cysteine-rich secretory proteins, Antigen 5, and Pathogenesis-related 1 protein) superfamily protein [K13449]
  AT4G33720: CAP (Cysteine-rich secretory proteins, Antigen 5, and Pathogenesis-related 1 protein) superfamily protein [K13449]
  AT4G33730: CAP (Cysteine-rich secretory proteins, Antigen 5, and Pathogenesis-related 1 protein) superfamily protein [K13449]
  OST1 (AT4G33950): Protein kinase superfamily protein [K14498; EC 2.7.11.1]
  ABF3 (AT4G34000): abscisic acid responsive elements-binding factor 3 [K14432]
  CYCD3;1 (AT4G34160): CYCLIN D3;1 [K14505]
  AT4G34750: SAUR-like auxin-responsive protein family [K14488]
  AT4G34760: SAUR-like auxin-responsive protein family [K14488]
  AT4G34770: SAUR-like auxin-responsive protein family [K14488]
  AT4G34780: SAUR-like auxin-responsive protein family [K14488]
  AT4G34790: SAUR-like auxin-responsive protein family [K14488]
  AT4G34800: SAUR-like auxin-responsive protein family [K14488]
  AT4G34810: SAUR-like auxin-responsive protein family [K14488]
  BSK1 (AT4G35230): BR-signaling kinase 1 [K14500; EC 2.7.11.1]
  CPK5 (AT4G35310): calmodulin-domain protein kinase 5 [K13412; EC 2.7.11.1]
  FD (AT4G35900): Basic-leucine zipper (bZIP) transcription factor family protein [K14432]
  CPK18 (AT4G36070): calcium-dependent protein kinase 18 [K13412; EC 2.7.11.1]
  SAUR9 (AT4G36110): SAUR-like auxin-responsive protein family [K14488]
  BEH2 (AT4G36780): BES1/BZR1 homolog 2 [K14503]
  SPT (AT4G36930): basic helix-loop-helix (bHLH) DNA-binding superfamily protein [K28361]
  BRU6 (AT4G37390): Auxin-responsive GH3 family protein [K14487]
  PSK6 (AT4G37720): phytosulfokine 6 precursor [K27627]
  CPK26 (AT4G38230): calcium-dependent protein kinase 26 [K13412; EC 2.7.11.1]
  AT4G38825: SAUR-like auxin-responsive protein family [K14488]
  AT4G38840: SAUR-like auxin-responsive protein family [K14488]
  SAUR15 (AT4G38850): SAUR-like auxin-responsive protein family [K14488]
  AT4G38860: SAUR-like auxin-responsive protein family [K14488]
  BRI1 (AT4G39400): Leucine-rich receptor-like protein kinase family protein [K13415; EC 2.7.10.1, 2.7.11.1]
  SNRK2.7 (AT4G40010): SNF1-related protein kinase 2.7 [K14498; EC 2.7.11.1]
  LAX1 (AT5G01240): uncharacterized protein [K13946]
  EIN2 (AT5G03280): NRAMP metal ion transporter family protein [K14513]
  CTR1 (AT5G03730): Protein kinase superfamily protein [K14510; EC 2.7.11.1]
  CPK1 (AT5G04870): calcium dependent protein kinase 1 [K13412; EC 2.7.11.1]
  PYL5 (AT5G05440): Polyketide cyclase/dehydrase and lipid transport superfamily protein [K14496]
  TGA10 (AT5G06839): bZIP transcription factor family protein [K14431]
  AHBP-1B (AT5G06950): bZIP transcription factor family protein [K14431]
  OBF5 (AT5G06960): OCS-element binding factor 5 [K14431]
  RR21 (AT5G07210): response regulator 21 [K14491]
  SNRK2.1 (AT5G08590): SNF1-related protein kinase 2.1 [K14498; EC 2.7.11.1]
  TGA4 (AT5G10030): TGACG motif-binding factor 4 [K14431]
  AT5G10120: Ethylene insensitive 3 family protein [K14514]
  AT5G10990: SAUR-like auxin-responsive protein family [K14488]
  YUC4 (AT5G11320): Flavin-binding monooxygenase family protein [K11816; EC 1.14.13.168]
  CPK17 (AT5G12180): calcium-dependent protein kinase 17 [K13412; EC 2.7.11.1]
  CPK7 (AT5G12480): calmodulin-domain protein kinase 7 [K13412; EC 2.7.11.1]
  JAZ10 (AT5G13220): jasmonate-zim-domain protein 10 [K13464]
  PBS3 (AT5G13320): Auxin-responsive GH3 family protein [K14487]
  AT5G13350: Auxin-responsive GH3 family protein [K14487]
  AT5G13360: Auxin-responsive GH3 family protein [K14487]
  AT5G13370: Auxin-responsive GH3 family protein [K14487]
  AT5G13380: Auxin-responsive GH3 family protein [K14487]
  GLN1;4 (AT5G16570): glutamine synthetase 1;4 [K01915; EC 6.3.1.2]
  RGL3 (AT5G17490): RGA-like protein 3 [K14494]
  SAUR19 (AT5G18010): SAUR-like auxin-responsive protein family [K14488]
  SAUR20 (AT5G18020): SAUR-like auxin-responsive protein family [K14488]
  AT5G18030: SAUR-like auxin-responsive protein family [K14488]
  SAUR22 (AT5G18050): SAUR-like auxin-responsive protein family [K14488]
  SAUR23 (AT5G18060): SAUR-like auxin-responsive protein family [K14488]
  SAUR24 (AT5G18080): SAUR-like auxin-responsive protein family [K14488]
  CPK34 (AT5G19360): calcium-dependent protein kinase 34 [K13412; EC 2.7.11.1]
  CDPK19 (AT5G19450): calcium-dependent protein kinase 19 [K13412; EC 2.7.11.1]
  NPH4 (AT5G20730): Transcriptional factor B3 family protein / auxin-responsive factor AUX/IAA-like protein [K14486]
  AT5G20810: SAUR-like auxin-responsive protein family [K14488]
  JAZ12 (AT5G20900): jasmonate-zim-domain protein 12 [K13464]
  EIL2 (AT5G21120): ETHYLENE-INSENSITIVE3-like 2 [K14514]
  CAM6 (AT5G21274): calmodulin 6 [K02183]
  CDPK9 (AT5G23580): calmodulin-like domain protein kinase 9 [K13412; EC 2.7.11.1]
  AT5G24430: Calcium-dependent protein kinase (CDPK) family protein [K13412; EC 2.7.11.1]
  EBF2 (AT5G25350): EIN3-binding F box protein 2 [K14515]
  YUC6 (AT5G25620): Flavin-binding monooxygenase family protein [K11816; EC 1.14.13.168]
  IAA28 (AT5G25890): indole-3-acetic acid inducible 28 [K14484]
  AT5G26130: CAP (Cysteine-rich secretory proteins, Antigen 5, and Pathogenesis-related 1 protein) superfamily protein [K13449]
  GID1C (AT5G27320): alpha/beta-Hydrolases superfamily protein [K14493; EC 3.-.-.-]
  SAUR75 (AT5G27780): SAUR-like auxin-responsive protein family [K14488]
  GS2 (AT5G35630): glutamine synthetase 2 [K01915; EC 6.3.1.2]
  HK2 (AT5G35750): histidine kinase 2 [K14489; EC 2.7.13.3]
  ARF8 (AT5G37020): auxin response factor 8 [K14486]
  GSR_1 (AT5G37600): uncharacterized protein [K01915; EC 6.3.1.2]
  CAM1 (AT5G37780): calmodulin 1 [K02183]
  AHP3 (AT5G39340): histidine-containing phosphotransmitter 3 [K14490]
  BSK8 (AT5G41260): kinase with tetratricopeptide repeat domain-containing protein [K14500; EC 2.7.11.1]
  BKI1 (AT5G42750): BRI1 kinase inhibitor 1 [K14499]
  AT5G42910: Basic-leucine zipper (bZIP) transcription factor family protein [K14432]
  ATAUX2-11 (AT5G43700): AUX/IAA transcriptional regulator family protein [K14484]
  YUC5 (AT5G43890): Flavin-binding monooxygenase family protein [K11816; EC 1.14.13.168]
  AT5G44080: Basic-leucine zipper (bZIP) transcription factor family protein [K14432]
  NPR3 (AT5G45110): NPR1-like protein 3 [K14508]
  PYL11 (AT5G45860): PYR1-like 11 [K14496]
  PYL12 (AT5G45870): PYR1-like 12 [K14496]
  BSK2 (AT5G46570): BR-signaling kinase 2 [K14500; EC 2.7.11.1]
  PYL1 (AT5G46790): PYR1-like 1 [K14496]
  ERF2 (AT5G47220): ethylene responsive element binding factor 2 [K14517]
  APRR4 (AT5G49240): pseudo-response regulator 4 [K14491]
  CP1 (AT5G49480): Ca2+-binding protein 1 [K02183]
  AT5G50760: SAUR-like auxin-responsive protein family [K14488]
  AT5G51470: Auxin-responsive GH3 family protein [K14487]
  AHG1 (AT5G51760): Protein phosphatase 2C family protein [K14497; EC 3.1.3.16]
  RCAR3 (AT5G53160): regulatory components of ABA receptor 3 [K14496]
  AT5G53590: SAUR-like auxin-responsive protein family [K14488]
  PSKR2 (AT5G53890): phytosylfokine-alpha receptor 2 [K27626; EC 2.7.11.1]
  DFL1 (AT5G54510): Auxin-responsive GH3 family protein [K14487]
  GNC (AT5G56860): GATA type zinc finger transcription factor family protein [K28360]
  ABI2 (AT5G57050): Protein phosphatase 2C family protein [K14497; EC 3.1.3.16]
  HA3 (AT5G57350): H[+]-ATPase 3 [K01535; EC 7.1.2.1]
  TCH4 (AT5G57560): Xyloglucan endotransglucosylase/hydrolase family protein [K14504; EC 2.4.1.207]
  RR18 (AT5G58080): response regulator 18 [K14491]
  HAI1 (AT5G59220): PP2C protein (Clade A protein phosphatases type 2C) [K14497; EC 3.1.3.16]
  ARF4 (AT5G60450): auxin response factor 4 [K14486]
  PIF7 (AT5G61270): phytochrome-interacting factor7 [K16189]
  ARF2 (AT5G62000): auxin response factor 2 [K14486]
  HA11 (AT5G62670): H[+]-ATPase 11 [K01535; EC 7.1.2.1]
  ARR6 (AT5G62920): response regulator 6 [K14492]
  SNRK2.5 (AT5G63650): SNF1-related protein kinase 2.5 [K14498; EC 2.7.11.1]
  AT5G65100: Ethylene insensitive 3 family protein [K14514]
  TGA1 (AT5G65210): bZIP transcription factor family protein [K14431]
  IAA9 (AT5G65670): indole-3-acetic acid inducible 9 [K14484]
  PSK5 (AT5G65870): phytosulfokine 5 precursor [K27627]
  CPK28 (AT5G66210): calcium-dependent protein kinase 28 [K13412; EC 2.7.11.1]
  AT5G66260: SAUR-like auxin-responsive protein family [K14488]
  SNRK2.3 (AT5G66880): sucrose nonfermenting 1(SNF1)-related protein kinase 2.3 [K14498; EC 2.7.11.1]
  ALC (AT5G67110): basic helix-loop-helix (bHLH) DNA-binding superfamily protein [K28361]
  CYCD3;2 (AT5G67260): CYCLIN D3;2 [K14505]

Compounds on the reference map, across all species
Calcium cation; H+; Potassium cation; Zeatin; Salicylate; Gibberellin A1; 3',5'-Cyclic GMP; Indole-3-acetate; Dihydrozeatin; N6-(Delta2-Isopentenyl)-adenine; Abscisate; Ethylene; (-)-Jasmonic acid; Brassinolide; Gibberellin A4; (-)-Jasmonoyl-L-isoleucine

The pathway described above: Plant hormone signal transduction - Arabidopsis thaliana (thale cress)
KEGG pathway ath04075

Related pathways
  Cysteine and methionine metabolism; Phenylalanine metabolism; Tryptophan metabolism; alpha-Linolenic acid metabolism; Indole alkaloid biosynthesis; Monoterpenoid biosynthesis; Diterpenoid biosynthesis; Brassinosteroid biosynthesis; Carotenoid biosynthesis; Zeatin biosynthesis; Ubiquitin mediated proteolysis

References
  Chapman EJ and Estelle M. Mechanism of auxin-regulated gene expression in plants. Annu Rev Genet 43:265-85 (2009) doi:10.1146/annurev-genet-102108-134148
  Brenner WG et al. Immediate-early and delayed cytokinin response genes of Arabidopsis thaliana identified by genome-wide expression profiling reveal novel cytokinin-sensitive processes and suggest cytokinin action through transcriptional cascades. Plant J 44:314-33 (2005) doi:10.1111/j.1365-313X.2005.02530.x
  Mason MG et al. Multiple type-B response regulators mediate cytokinin signal transduction in Arabidopsis. Plant Cell 17:3007-18 (2005) doi:10.1105/tpc.105.035451
  Harberd NP et al. The angiosperm gibberellin-GID1-DELLA growth regulatory mechanism: how an "inhibitor of an inhibitor" enables flexible response to fluctuating environments. Plant Cell 21:1328-39 (2009) doi:10.1105/tpc.109.066969
  Hirano K et al. The GID1-mediated gibberellin perception mechanism is conserved in the Lycophyte Selaginella moellendorffii but not in the Bryophyte Physcomitrella patens. Plant Cell 19:3058-79 (2007) doi:10.1105/tpc.107.051524
  Umezawa T et al. Type 2C protein phosphatases directly regulate abscisic acid-activated protein kinases in Arabidopsis. Proc Natl Acad Sci U S A 106:17588-93 (2009) doi:10.1073/pnas.0907095106
  Chen YF et al. Ethylene signal transduction. Ann Bot 95:901-15 (2005) doi:10.1093/aob/mci100
  Ouaked F et al. A MAPK pathway mediates ethylene signaling in plants. EMBO J 22:1282-8 (2003) doi:10.1093/emboj/cdg131
  Kim TW and Wang ZY. Brassinosteroid signal transduction from receptor kinases to transcription factors. Annu Rev Plant Biol 61:681-704 (2010) doi:10.1146/annurev.arplant.043008.092057
  Kim TW et al. Brassinosteroid signal transduction from cell-surface receptor kinases to nuclear transcription factors. Nat Cell Biol 11:1254-60 (2009) doi:10.1038/ncb1970
  Pauwels L et al. NINJA connects the co-repressor TOPLESS to jasmonate signalling. Nature 464:788-91 (2010) doi:10.1038/nature08854
  Katsir L et al. Jasmonate signaling: a conserved mechanism of hormone sensing. Curr Opin Plant Biol 11:428-35 (2008) doi:10.1016/j.pbi.2008.05.004
  Johnson C et al. Salicylic acid and NPR1 induce the recruitment of trans-activating TGA factors to a defense gene promoter in Arabidopsis. Plant Cell 15:1846-58 (2003) doi:10.1105/tpc.012211
  Schwechheimer C. Gibberellin signaling in plants - the extended version. Front Plant Sci 2:107 (2011) doi:10.3389/fpls.2011.00107
  Sun TP. The molecular mechanism and evolution of the GA-GID1-DELLA signaling module in plants. Curr Biol 21:R338-45 (2011) doi:10.1016/j.cub.2011.02.036
